Lipid metabolism > fatty acid biosynthesis > endoplasmic reticulum-localized fatty acid elongase (FAE) system > fatty acid elongation complex
Ceratophyllum demersum, MapMan bin assignment (PLAZA 5.0)

Identifier: 5.1.6.1
Parent bin: Lipid metabolism > fatty acid biosynthesis > endoplasmic reticulum-localized fatty acid elongase (FAE) system
Child terms with annotated genes: Lipid metabolism > fatty acid biosynthesis > endoplasmic reticulum-localized fatty acid elongase (FAE) system > fatty acid elongation complex > 3-ketoacyl-CoA reductase (KCR) (3); Lipid metabolism > fatty acid biosynthesis > endoplasmic reticulum-localized fatty acid elongase (FAE) system > fatty acid elongation complex > 3-hydroxyacyl-CoA dehydratase (HCD) (2); Lipid metabolism > fatty acid biosynthesis > endoplasmic reticulum-localized fatty acid elongase (FAE) system > fatty acid elongation complex > enoyl-CoA reductase (ECR) (2); Lipid metabolism > fatty acid biosynthesis > endoplasmic reticulum-localized fatty acid elongase (FAE) system > fatty acid elongation complex > condensing enzyme activities (21)

Lipid metabolism > fatty acid biosynthesis > endoplasmic reticulum-localized fatty acid elongase (FAE) system > fatty acid elongation complex > 3-ketoacyl-CoA reductase (KCR) (3):
CDE06G1084 CDE08G0263 CDE04G0641

Lipid metabolism > fatty acid biosynthesis > endoplasmic reticulum-localized fatty acid elongase (FAE) system > fatty acid elongation complex > 3-hydroxyacyl-CoA dehydratase (HCD) (2):
CDE04G1055, CDE06G0701

Lipid metabolism > fatty acid biosynthesis > endoplasmic reticulum-localized fatty acid elongase (FAE) system > fatty acid elongation complex > enoyl-CoA reductase (ECR) (2):
- CDE02G1562
- CDE09G1206

Lipid metabolism > fatty acid biosynthesis > endoplasmic reticulum-localized fatty acid elongase (FAE) system > fatty acid elongation complex > condensing enzyme activities (21):
CDE01G0287, CDE02G0181, CDE02G2809, CDE03G0307, CDE05G0008, CDE05G0097, CDE05G0164, CDE05G1015, CDE05G1149, CDE05G2389, CDE05G3448, CDE06G0327, CDE06G0421, CDE06G2672, CDE11G0120, CDE11G0130, CDE11G0503, CDE11G0524, CDE11G0651, CDE11G0848, CDE11G0994
